L-threonine biosynthesis in Microbacterium hatanonis

Class: Amino-acid biosynthesis. Proteins placed by automatic annotation (unreviewed entries).

Sub-pathway: L-threonine from L-aspartate
Step 1 of 5: aspartate kinase (EC 2.7.2.4). Genes: FVP77_01690 (A0A5C8I2H1)
  L-aspartate + ATP = 4-phospho-L-aspartate + ADP [RHEA:23776]
Step 2 of 5: aspartate-semialdehyde dehydrogenase (EC 1.2.1.11). Genes: asd (FVP77_01720, A0A5C8I2C5)
  L-aspartate 4-semialdehyde + phosphate + NADP(+) = 4-phospho-L-aspartate + NADPH + H(+) [RHEA:24284]
Step 3 of 5: homoserine dehydrogenase (EC 1.1.1.3). Genes: FVP77_03155 (A0A5C8I2C6)
  L-homoserine + NAD(+) = L-aspartate 4-semialdehyde + NADH + H(+) [RHEA:15757]
  L-homoserine + NADP(+) = L-aspartate 4-semialdehyde + NADPH + H(+) [RHEA:15761]
Step 4 of 5: homoserine kinase (EC 2.7.1.39). Genes: thrB (FVP77_03165, A0A5C8I2Q1)
  L-homoserine + ATP = O-phospho-L-homoserine + ADP + H(+) [RHEA:13985]
Step 5 of 5: threonine synthase (EC 4.2.3.1). Genes: FVP77_03160 (A0A5C8I328)
  O-phospho-L-homoserine + H2O = L-threonine + phosphate [RHEA:10840]
